Pathway: Cobalamin transport and metabolism - Etheostoma spectabile (orangethroat darter)
KEGG pathway esp04980
Organism: Etheostoma spectabile (orangethroat darter) (Eukaryotes > Animals > Fishes > other Teleostei)
Derived from the reference map by orthology, which does not show that the pathway is active here.
Class: Organismal Systems > Digestive system

## Interactions and regulation (reference wiring, genes placed by orthology)
Key: -> activation, -| inhibition, => induced expression, =| repressed expression, --- binding, -+- dissociation, ..> indirect effect, -/- lost interaction, ... state change.
znf143b --- hcfc1a
znf143b is linked to thap11 (relation type not given)
hcfc1a => mmachc
mmab -> Cob(II)alamin (binding/association)
Cobamide coenzyme -> mmut
Cobamide coenzyme --- mmaa
mmaa --- mmut
tcn2 --- Cyanocobalamin/Methylcobalamin/Cobamide coenzyme
tcn2 -+- Cyanocobalamin/Methylcobalamin/Cobamide coenzyme
Hydroxocobalamin/Cyanocobalamin/Methylcobalamin -> mmachc (binding/association)
Cob(II)alamin --- mmadhca/mmadhcb
Cob(II)alamin -> mmadhca/mmadhcb (binding/association)
mmadhca/mmadhcb ... Cob(II)alamin
[Methionine synthase]-cob(II)alamin -> mtrr (binding/association)

## Genes
mtr (116671503): methionine synthase isoform X1 [K00548; EC 2.1.1.13]
mtrr (116672097): methionine synthase reductase [K00597; EC 1.16.1.8]
mmab (116689283): corrinoid adenosyltransferase isoform X1 [K00798; EC 2.5.1.17]
mmut (116706362): methylmalonyl-CoA mutase, mitochondrial isoform X1 [K01847; EC 5.4.99.2]
abcd4 (116706551): ATP-binding cassette sub-family D member 4 isoform X1 [K05678; EC 7.6.2.8]
mmaa (116705326): GTPase [K07588; EC 3.6.5.-]
prdx2 (116696590): peroxiredoxin-1-like [K13279; EC 1.11.1.24]
prdx1 (116699772): peroxiredoxin-1 [K13279; EC 1.11.1.24]
lmbrd1 (116704899): probable lysosomal cobalamin transporter [K14617]
mmachc (116695061): methylmalonic aciduria and homocystinuria type C protein [K14618; EC 1.16.1.6, 2.5.1.151]
tcn2 (116689329): transcobalamin-2 [K14619]
hcfc1a (116688555): host cell factor 1-like isoform X1 [K14966]
znf143b (116693605): zinc finger protein 143/76 [K20828]
thap11 (116690842): THAP domain-containing protein 11 [K23211]
mmadhca (116673845): cobalamin trafficking protein CblD [K26006]
mmadhcb (116678808): cobalamin trafficking protein CblD [K26006]
